# Dihydroxyacetone phosphate acyltransferase and Alkyldihydroxyacetonephosphate synthase

Organism: Drosophila melanogaster

## Subunits
Putative glycerol-3-phosphate acyltransferase (Dhap-at, UniProt Q9NHF2), 2 copies
Alkyldihydroxyacetonephosphate synthase (ADPS, UniProt Q9V778), EC 2.5.1.26. Catalyzes the exchange of an acyl for a long-chain alkyl group and the formation of the ether bond in the biosynthesis of ether phospholipids.

## Reactions catalysed
Eicosanoyl-CoA + Dihydroxyacetone phosphate => DHAP(18:0) + Coenzyme A
DHAP(18:0) + Octadecanol => DHAP(18:0e) + Stearic acid